Organism: Echidnella lutea. Proteins placed by automatic annotation (unreviewed entries).

Sub-pathway: AMP from IMP
Step 1 of 2: adenylosuccinate synthase (EC 6.3.4.4). Genes: purA (SAMN05421640_2465, A0A239K5S8)
  IMP + L-aspartate + GTP = N(6)-(1,2-dicarboxyethyl)-AMP + GDP + phosphate + 2 H(+) [RHEA:15753]
Step 2 of 2: adenylosuccinate lyase (EC 4.3.2.2). Genes: SAMN05421640_2552 (A0A239KC41)
  N(6)-(1,2-dicarboxyethyl)-AMP = fumarate + AMP [RHEA:16853]
  (2S)-2-[5-amino-1-(5-phospho-beta-D-ribosyl)imidazole-4-carboxamido]succinate = 5-amino-1-(5-phospho-beta-D-ribosyl)imidazole-4-carboxamide + fumarate [RHEA:23920]

Pathway: AMP biosynthesis via de novo pathway (purine metabolism) in Echidnella lutea.
